Adenosylcobalamin biosynthesis in Streptomyces qinzhouensis

Class: Cofactor biosynthesis. Proteins placed by automatic annotation (unreviewed entries).

Sub-pathway: cob(II)yrinate a,c-diamide from precorrin-2 (aerobic route)
Step 9 of 10: hydrogenobyrinic acid a,c-diamide synthase (glutamine-hydrolyzing) (EC 6.3.5.9). Genes: cobB (FQU76_05980, A0A5B8J4A9)
  hydrogenobyrinate + 2 L-glutamine + 2 ATP + 2 H2O = hydrogenobyrinate a,c-diamide + 2 L-glutamate + 2 ADP + 2 phosphate + 2 H(+) [RHEA:12544]

Sub-pathway: cob(II)yrinate a,c-diamide from sirohydrochlorin (anaerobic route)
Step 6 of 10: cobalt-precorrin-5B (C(1))-methyltransferase (EC 2.1.1.195). Genes: cbiD (FQU76_27695, A0A5B8IQ06)
  Co-precorrin-5B + S-adenosyl-L-methionine = Co-precorrin-6A + S-adenosyl-L-homocysteine [RHEA:26285]

Sub-pathway: adenosylcobalamin from cob(II)yrinate a,c-diamide
Step 2 of 7: corrinoid adenosyltransferase (EC 2.5.1.17). Genes: FQU76_23870 (A0A5B8JN64)
  2 cob(II)alamin + reduced [electron-transfer flavoprotein] + 2 ATP = 2 adenosylcob(III)alamin + 2 triphosphate + oxidized [electron-transfer flavoprotein] + 3 H(+) [RHEA:28671]
  2 cob(II)yrinate a,c diamide + reduced [electron-transfer flavoprotein] + 2 ATP = 2 adenosylcob(III)yrinate a,c-diamide + 2 triphosphate + oxidized [electron-transfer flavoprotein] + 3 H(+) [RHEA:11528]
Step 5 of 7: adenosylcobinamide-phosphate guanylyltransferase (EC 2.7.7.62); adenosylcobinamide kinase (EC 2.7.1.156). Genes: FQU76_07475 (A0A5B8J3T0)
  adenosylcob(III)inamide phosphate + GTP + H(+) = adenosylcob(III)inamide-GDP + diphosphate [RHEA:22712]
  adenosylcob(III)inamide + ATP = adenosylcob(III)inamide phosphate + ADP + H(+) [RHEA:15769]
  adenosylcob(III)inamide + GTP = adenosylcob(III)inamide phosphate + GDP + H(+) [RHEA:15765]
Step 7 of 7: adenosylcobinamide-GDP ribazoletransferase (EC 2.7.8.26). Genes: cobS (FQU76_07500, A0A5B8J558)
  alpha-ribazole + adenosylcob(III)inamide-GDP = adenosylcob(III)alamin + GMP + H(+) [RHEA:16049]
  alpha-ribazole 5'-phosphate + adenosylcob(III)inamide-GDP = adenosylcob(III)alamin 5'-phosphate + GMP + H(+) [RHEA:23560]

Not placed at a step:
Other members. Genes: cobM (FQU76_27690, A0A5B8IM57), FQU76_27710 (A0A5B8IM71), cbiE (FQU76_04565, A0A5B8J2C0), cobQ (FQU76_05965, A0A5B8J6T2), cobD (FQU76_05960, A0A5B8JFB6), FQU76_27705 (A0A5B8JIJ6), FQU76_27700 (A0A5B8JPB7)
